Glycerophospholipid metabolism in Dyella japonica A8

Class: Membrane lipid metabolism. Proteins placed by automatic annotation (unreviewed entries).

Member: glycerol-3-phosphate dehydrogenase [NAD(P)(+)] (EC 1.1.1.94); glycerol-3-phosphate dehydrogenase (NAD(+)) (EC 1.1.1.8). Genes: gpsA (HY57_02215, A0A075JWA0)
  sn-glycerol 3-phosphate + NAD(+) = dihydroxyacetone phosphate + NADH + H(+) [RHEA:11092]
  sn-glycerol 3-phosphate + NADP(+) = dihydroxyacetone phosphate + NADPH + H(+) [RHEA:11096]
